MapMan bin: Lipid metabolism > fatty acid biosynthesis > plastidial fatty acid synthase (ptFAS) system
Species: Citrus clementina
Database: MapMan bin assignment (PLAZA 5.0)
Identifier: 5.1.4
Parent bin: Lipid metabolism > fatty acid biosynthesis
Child terms with annotated genes: Lipid metabolism > fatty acid biosynthesis > plastidial fatty acid synthase (ptFAS) system > acyl carrier protein (ptACP) (3); Lipid metabolism > fatty acid biosynthesis > plastidial fatty acid synthase (ptFAS) system > ketoacyl-ACP synthase (ptKAS) activities (8); Lipid metabolism > fatty acid biosynthesis > plastidial fatty acid synthase (ptFAS) system > hydroxyacyl-ACP dehydratase (ptHD) (3); Lipid metabolism > fatty acid biosynthesis > plastidial fatty acid synthase (ptFAS) system > ketoacyl-ACP reductase (KAR) (1); Lipid metabolism > fatty acid biosynthesis > plastidial fatty acid synthase (ptFAS) system > enoyl-ACP reductase (ER) (2); Lipid metabolism > fatty acid biosynthesis > plastidial fatty acid synthase (ptFAS) system > elongation of exogenous fatty acid chains (1); Lipid metabolism > fatty acid biosynthesis > plastidial fatty acid synthase (ptFAS) system > termination of fatty acid chains (3)

Lipid metabolism > fatty acid biosynthesis > plastidial fatty acid synthase (ptFAS) system > acyl carrier protein (ptACP) (3):
LOC18032390, LOC18055607, LOC18044768

Lipid metabolism > fatty acid biosynthesis > plastidial fatty acid synthase (ptFAS) system > ketoacyl-ACP synthase (ptKAS) activities (8):
- Ciclev10025676m.g
- Ciclev10027240m.g
- LOC18036669 (3-oxoacyl-[acyl-carrier-protein] synthase II, chloroplastic)
- LOC18036742 (3-oxoacyl-[acyl-carrier-protein] synthase II, chloroplastic)
- LOC18046066 (3-oxoacyl-[acyl-carrier-protein] synthase I, chloroplastic)
- LOC18049893 (3-oxoacyl-[acyl-carrier-protein] synthase III, chloroplastic)
- LOC18053281 (3-oxoacyl-[acyl-carrier-protein] synthase I, chloroplastic)
- LOC18055381 (3-oxoacyl-[acyl-carrier-protein] synthase II, chloroplastic)

Lipid metabolism > fatty acid biosynthesis > plastidial fatty acid synthase (ptFAS) system > hydroxyacyl-ACP dehydratase (ptHD) (3):
- LOC18035231 (3-hydroxyacyl-[acyl-carrier-protein] dehydratase FabZ)
- Ciclev10026811m.g
- Ciclev10030121m.g

Lipid metabolism > fatty acid biosynthesis > plastidial fatty acid synthase (ptFAS) system > ketoacyl-ACP reductase (KAR) (1):
LOC18045670

Lipid metabolism > fatty acid biosynthesis > plastidial fatty acid synthase (ptFAS) system > enoyl-ACP reductase (ER) (2):
- Ciclev10013442m.g
- LOC18053019 (enoyl-[acyl-carrier-protein] reductase [NADH], chloroplastic)

Lipid metabolism > fatty acid biosynthesis > plastidial fatty acid synthase (ptFAS) system > elongation of exogenous fatty acid chains (1):
- LOC18033521 (probable acyl-activating enzyme 16, chloroplastic)

Lipid metabolism > fatty acid biosynthesis > plastidial fatty acid synthase (ptFAS) system > termination of fatty acid chains (3):
LOC18044309 LOC18046391 LOC18055647
